Nitrotoluene degradation - Delftia sp. Cs1-4
KEGG pathway del00633
Organism: Delftia sp. Cs1-4 (Prokaryotes > Bacteria > Betaproteobacteria > Delftia)
The steps and any description are KEGG's general ones. This genome's genes are matched to them by orthology.
Class: Metabolism > Xenobiotics biodegradation and metabolism

Reactions
* Trinitrotoluene => 4-Hydroxylamino-2,6-dinitrotoluene. Trinitrotoluene + 2 NADPH + 2 H+ <=> 4-Hydroxylamino-2,6-dinitrotoluene + 2 NADP+ + H2O (R08014, EC 1.-.-.-). Catalysed by N-ethylmaleimide reductase: DelCs14_0039, DelCs14_2933, DelCs14_3707.
* Trinitrotoluene => 4-Hydroxylamino-2,6-dinitrotoluene. Trinitrotoluene + 2 NADH + 2 H+ <=> 4-Hydroxylamino-2,6-dinitrotoluene + 2 NAD+ + H2O (R08017, EC 1.-.-.-). Catalysed by N-ethylmaleimide reductase: DelCs14_0039, DelCs14_2933, DelCs14_3707.
* Trinitrotoluene => 2-Hydroxylamino-4,6-dinitrotoluene. Trinitrotoluene + 2 NADH + 2 H+ <=> 2-Hydroxylamino-4,6-dinitrotoluene + 2 NAD+ + H2O (R08042, EC 1.-.-.-). Catalysed by N-ethylmaleimide reductase: DelCs14_0039, DelCs14_2933, DelCs14_3707.
* 2,4-Dinitrotoluene => 4-Methyl-5-nitrocatechol. 2,4-Dinitrotoluene + NADH + Oxygen + H+ <=> 4-Methyl-5-nitrocatechol + NAD+ + Nitrite (R09233, EC 1.14.12.24). Catalysed by naphthalene 1,2-dioxygenase subunit alpha: DelCs14_1743.
